Organism: Cinara cedri. Proteins placed by automatic annotation (unreviewed entries).

Sub-pathway: isopentenyl diphosphate from 1-deoxy-D-xylulose 5-phosphate
Step 4 of 6: 2-C-methyl-D-erythritol 2,4-cyclodiphosphate synthase (EC 4.6.1.12). Genes: CINCED_3A019666 (A0A5E4NGX0)
  4-CDP-2-C-methyl-D-erythritol 2-phosphate = 2-C-methyl-D-erythritol 2,4-cyclic diphosphate + CMP [RHEA:23864]

Pathway: isopentenyl diphosphate biosynthesis via DXP pathway (isoprenoid biosynthesis) in Cinara cedri.
